# Solute transport > carrier-mediated transport > APC superfamily > cation:chloride co-transporter (CCC)

Organism: Acer truncatum
Source: MapMan bin assignment (PLAZA 5.0)

Genes assigned to this bin (2):
- Atru.chr10.917
- Atru.chr10.925

Identifier: 24.2.3.9
Parent bin: Solute transport > carrier-mediated transport > APC superfamily
